A KEGG organism pathway
Organism: Sphingomonas lutea (Prokaryotes > Bacteria > Alphaproteobacteria > Sphingomonas)
The steps and any description are KEGG's general ones. This genome's genes are matched to them by orthology.
Only part of this genome's gene assignments is listed here.

Reactions:
- UDP-N-acetyl-alpha-D-glucosamine => UDP-N-acetyl-3-(1-carboxyvinyl)-D-glucosamine. Phosphoenolpyruvate + UDP-N-acetyl-alpha-D-glucosamine <=> UDP-N-acetyl-3-(1-carboxyvinyl)-D-glucosamine + Orthophosphate (R00660, EC 2.5.1.7). Catalysed by UDP-N-acetylglucosamine 1-carboxyvinyltransferase: murA (H9L13_12400).
- UDP-N-acetyl-3-(1-carboxyvinyl)-D-glucosamine => UDP-N-acetylmuramate. UDP-N-acetylmuramate + NAD+ <=> UDP-N-acetyl-3-(1-carboxyvinyl)-D-glucosamine + NADH + H+ (R03191, EC 1.3.1.98). Catalysed by UDP-N-acetylmuramate dehydrogenase: murB (H9L13_12050).
- UDP-N-acetylmuramate => UDP-N-acetylmuramoyl-L-alanine. ATP + UDP-N-acetylmuramate + L-Alanine <=> ADP + Orthophosphate + UDP-N-acetylmuramoyl-L-alanine (R03193, EC 6.3.2.8). Catalysed by UDP-N-acetylmuramate--alanine ligase: H9L13_05380, H9L13_12055.
- UDP-N-acetylmuramoyl-L-alanine => UDP-N-acetylmuramoyl-L-alanyl-D-glutamate. ATP + UDP-N-acetylmuramoyl-L-alanine + D-Glutamate <=> ADP + Orthophosphate + UDP-N-acetylmuramoyl-L-alanyl-D-glutamate (R02783, EC 6.3.2.9). Catalysed by UDP-N-acetylmuramoylalanine--D-glutamate ligase: H9L13_12070.
- UDP-N-acetylmuramoyl-L-alanyl-gamma-D-glutamyl-L-lysine + D-Alanyl-D-alanine => UDPMurNAc(oyl-L-Ala-D-gamma-Glu-L-Lys-D-Ala-D-Ala). ATP + UDP-N-acetylmuramoyl-L-alanyl-gamma-D-glutamyl-L-lysine + D-Alanyl-D-alanine <=> ADP + Orthophosphate + UDPMurNAc(oyl-L-Ala-D-gamma-Glu-L-Lys-D-Ala-D-Ala) (R04573, EC 6.3.2.10). Catalysed by UDP-N-acetylmuramoyl-tripeptide--D-alanyl-D-alanine ligase: H9L13_12080.
- UDPMurNAc(oyl-L-Ala-D-gamma-Glu-L-Lys-D-Ala-D-Ala) + di-trans,poly-cis-Undecaprenyl phosphate => MurAc(oyl-L-Ala-D-gamma-Glu-L-Lys-D-Ala-D-Ala)-diphospho-undecaprenol. UDPMurNAc(oyl-L-Ala-D-gamma-Glu-L-Lys-D-Ala-D-Ala) + di-trans,poly-cis-Undecaprenyl phosphate <=> UMP + MurAc(oyl-L-Ala-D-gamma-Glu-L-Lys-D-Ala-D-Ala)-diphospho-undecaprenol (R05629, EC 2.7.8.13). Catalysed by phospho-N-acetylmuramoyl-pentapeptide-transferase: H9L13_12075.
- MurAc(oyl-L-Ala-D-gamma-Glu-L-Lys-D-Ala-D-Ala)-diphospho-undecaprenol => Undecaprenyl-diphospho-N-acetylmuramoyl-(N-acetylglucosamine)-L-alanyl-gamma-D-glutamyl-L-lysyl-D-alanyl-D-alanine. MurAc(oyl-L-Ala-D-gamma-Glu-L-Lys-D-Ala-D-Ala)-diphospho-undecaprenol + UDP-N-acetyl-alpha-D-glucosamine <=> Undecaprenyl-diphospho-N-acetylmuramoyl-(N-acetylglucosamine)-L-alanyl-gamma-D-glutamyl-L-lysyl-D-alanyl-D-alanine + UDP (R05662, EC 2.4.1.227). Catalysed by UDP-N-acetylglucosamine--N-acetylmuramyl-(pentapeptide) pyrophosphoryl-undecaprenol N-acetylglucosamine transferase: murG (H9L13_12060).
- UDP-N-acetylmuramoyl-L-alanyl-D-glutamate => UDP-N-acetylmuramoyl-L-alanyl-gamma-D-glutamyl-meso-2,6-diaminopimelate. ATP + UDP-N-acetylmuramoyl-L-alanyl-D-glutamate + meso-2,6-Diaminoheptanedioate <=> ADP + Orthophosphate + UDP-N-acetylmuramoyl-L-alanyl-gamma-D-glutamyl-meso-2,6-diaminopimelate (R02788, EC 6.3.2.13). Catalysed by UDP-N-acetylmuramoyl-L-alanyl-D-glutamate--2,6-diaminopimelate ligase: H9L13_12085.
- UDP-N-acetylmuramoyl-L-alanyl-gamma-D-glutamyl-meso-2,6-diaminopimelate + D-Alanyl-D-alanine => UDP-N-acetylmuramoyl-L-alanyl-D-glutamyl-6-carboxy-L-lysyl-D-alanyl-D-alanine. ATP + UDP-N-acetylmuramoyl-L-alanyl-gamma-D-glutamyl-meso-2,6-diaminopimelate + D-Alanyl-D-alanine <=> ADP + Orthophosphate + UDP-N-acetylmuramoyl-L-alanyl-D-glutamyl-6-carboxy-L-lysyl-D-alanyl-D-alanine (R04617, EC 6.3.2.10). Catalysed by UDP-N-acetylmuramoyl-tripeptide--D-alanyl-D-alanine ligase: H9L13_12080.
- UDP-N-acetylmuramoyl-L-alanyl-D-glutamyl-6-carboxy-L-lysyl-D-alanyl-D-alanine + di-trans,poly-cis-Undecaprenyl phosphate => Undecaprenyl-diphospho-N-acetylmuramoyl-L-alanyl-D-glutamyl-meso-2,6-diaminopimeloyl-D-alanyl-D-alanine. UDP-N-acetylmuramoyl-L-alanyl-D-glutamyl-6-carboxy-L-lysyl-D-alanyl-D-alanine + di-trans,poly-cis-Undecaprenyl phosphate <=> UMP + Undecaprenyl-diphospho-N-acetylmuramoyl-L-alanyl-D-glutamyl-meso-2,6-diaminopimeloyl-D-alanyl-D-alanine (R05630, EC 2.7.8.13). Catalysed by phospho-N-acetylmuramoyl-pentapeptide-transferase: H9L13_12075.
- Undecaprenyl-diphospho-N-acetylmuramoyl-L-alanyl-D-glutamyl-meso-2,6-diaminopimeloyl-D-alanyl-D-alanine => Undecaprenyl-diphospho-N-acetylmuramoyl-(N-acetylglucosamine)-L-alanyl-D-glutamyl-meso-2,6-diaminopimeloyl-D-alanyl-D-alanine. Undecaprenyl-diphospho-N-acetylmuramoyl-L-alanyl-D-glutamyl-meso-2,6-diaminopimeloyl-D-alanyl-D-alanine + UDP-N-acetyl-alpha-D-glucosamine <=> Undecaprenyl-diphospho-N-acetylmuramoyl-(N-acetylglucosamine)-L-alanyl-D-glutamyl-meso-2,6-diaminopimeloyl-D-alanyl-D-alanine + UDP (R05032, EC 2.4.1.227). Catalysed by UDP-N-acetylglucosamine--N-acetylmuramyl-(pentapeptide) pyrophosphoryl-undecaprenol N-acetylglucosamine transferase: murG.
- UDP-N-acetyl-3-(1-carboxyvinyl)-D-glucosamine => UDP-N-acetylmuramate. UDP-N-acetylmuramate + NADP+ <=> UDP-N-acetyl-3-(1-carboxyvinyl)-D-glucosamine + NADPH + H+ (R03192, EC 1.3.1.98). Catalysed by UDP-N-acetylmuramate dehydrogenase: murB.
- D-Alanine <=> D-Alanyl-D-alanine. ATP + 2 D-Alanine <=> ADP + Orthophosphate + D-Alanyl-D-alanine (R01150, EC 6.3.2.4). Catalysed by D-alanine-D-alanine ligase: H9L13_12045.
- trans,trans-Farnesyl diphosphate => di-trans,poly-cis-Undecaprenyl diphosphate. trans,trans-Farnesyl diphosphate + 8 Isopentenyl diphosphate <=> di-trans,poly-cis-Undecaprenyl diphosphate + 8 Diphosphate (R06447, EC 2.5.1.31). Catalysed by undecaprenyl diphosphate synthase: uppS (H9L13_08150).
- di-trans,poly-cis-Undecaprenyl diphosphate => di-trans,poly-cis-Undecaprenyl phosphate. di-trans,poly-cis-Undecaprenyl diphosphate + H2O <=> di-trans,poly-cis-Undecaprenyl phosphate + Orthophosphate (R05627, EC 3.6.1.27). Catalysed by undecaprenyl-diphosphatase: H9L13_03750.

Other genes on the map:
- H9L13_12090: penicillin-binding protein 2 [K03587; EC 3.4.16.4]
- H9L13_12065: FtsW/RodA/SpoVE family cell cycle protein [K03588; EC 2.4.99.28]
- mtgA (H9L13_08225): monofunctional biosynthetic peptidoglycan transglycosylase [K03814; EC 2.4.99.28]
- H9L13_01575: PBP1A family penicillin-binding protein [K05366; EC 2.4.99.28, 3.4.16.4]
- H9L13_03655: transglycosylase domain-containing protein [K05366; EC 2.4.99.28, 3.4.16.4]
- mrdA (H9L13_06895): penicillin-binding protein 2 [K05515; EC 3.4.16.4]
- rodA (H9L13_06890): rod shape-determining protein RodA [K05837; EC 2.4.99.28]
- H9L13_08030: D-alanyl-D-alanine carboxypeptidase [K07258; EC 3.4.16.4]

This pathway is Peptidoglycan biosynthesis - Sphingomonas lutea.
KEGG pathway slut00550
Class: Metabolism > Glycan biosynthesis and metabolism

Peptidoglycan is a macromolecule made of long aminosugar strands cross-linked by short peptides. It forms the cell wall in bacteria surrounding the cytoplasmic membrane. The glycan strands are typically comprised of repeating N-acetylglucosamine (GlcNAc) and N-acetylmuramic acid (MurNAc) disaccharides. Each MurNAc is linked to a peptide of three to five amino acid residues. Disaccharide subunits are first assembled on the cytoplasmic side of the bacterial membrane on a polyisoprenoid anchor (lipid I and II). Polymerization of disaccharide subunits by transglycosylases and cross-linking of glycan strands by transpeptidases occur on the other side of the membrane. Bacterial cell wall biosynthesis inhibitors form a major class of antibiotics.
